Path2Models BMID000000142164: Lipopolysaccharide biosynthesis
Organism: Sphingomonas sp. MM-1
2 reactions and 2 genes.
The model assigns no subsystems; reactions are grouped by the KEGG pathway of their KEGG reaction, so a group may be only a fragment of its pathway. Arrows are two-way because the pipeline did not curate directions.

- H(+) + diphosphate(3-) + CMP-3-deoxy-D-manno-octulosonate <-> CTP(3-) + 3-deoxy-D-manno-octulosonate in the intracellular. CTP:3-deoxy-D-manno-octulosonate cytidylyltransferase (EC 2.7.7.38), encoded by G432_11010. KEGG R03351.
- D-arabinose 5-phosphate + H2O + phosphoenolpyruvate <-> 8-phosphonato-3-deoxy-D-manno-oct-2-ulosonate(3-) + phosphate in the intracellular. phosphoenolpyruvate:D-arabinose-5-phosphate C-(1-carboxyvinyl)transferase (phosphate-hydrolysing, 2-carboxy-2-oxoethyl-forming) (EC 2.5.1.55, 4.1.2.16), encoded by G432_12720. KEGG R03254.

Genes: G432_11010, G432_12720